# RNA biosynthesis > RNA polymerase II-dependent transcription > transcription co-activation > SAGA complex > HAT histone acetyltransferase module > component GCN5/ADA4

Organism: Triticum aestivum
Source: MapMan bin assignment (PLAZA 5.0)

Genes assigned to this bin (3):
- LOC123043920 (histone acetyltransferase GCN5)
- LOC123172124 (histone acetyltransferase GCN5)
- LOC542912 (histone acetyltransferase GCN5)

Identifier: 15.3.4.3.1.1
Parent bin: RNA biosynthesis > RNA polymerase II-dependent transcription > transcription co-activation > SAGA complex > HAT histone acetyltransferase module
